N(7)-methylguanine-tRNA biosynthesis in Moraxella pluranimalium

Class: tRNA modification. Proteins placed by automatic annotation (unreviewed entries).

Member: tRNA (guanine(46)-N(7))-methyltransferase (EC 2.1.1.33). Genes: trmB (B0680_09050, A0A1T0CKS4)
  guanosine(46) in tRNA + S-adenosyl-L-methionine = N(7)-methylguanosine(46) in tRNA + S-adenosyl-L-homocysteine [RHEA:42708]
